Pathway: Folate biosynthesis - Sanguibacter sp. HDW7
KEGG pathway sanw00790
Organism: Sanguibacter sp. HDW7 (Prokaryotes > Bacteria > Actinomycetota > Sanguibacter)
Derived from the reference map by orthology, which does not show that the pathway is active here.
Class: Metabolism > Metabolism of cofactors and vitamins

[Tetrahydrofolate biosynthesis, GTP => THF (module M00126, partly present)]
(1) GTP => Formamidopyrimidine nucleoside triphosphate. GTP + H2O <=> Formamidopyrimidine nucleoside triphosphate (R00428, EC 3.5.4.16). Catalysed by GTP cyclohydrolase IA: folE (G7063_12805).
(2) Formamidopyrimidine nucleoside triphosphate => 2,5-Diaminopyrimidine nucleoside triphosphate. Formamidopyrimidine nucleoside triphosphate + H2O <=> 2,5-Diaminopyrimidine nucleoside triphosphate + Formate (R05046, EC 3.5.4.16). Catalysed by GTP cyclohydrolase IA: folE.
(3) 2,5-Diaminopyrimidine nucleoside triphosphate <=> 2,5-Diamino-6-(5'-triphosphoryl-3',4'-trihydroxy-2'-oxopentyl)-amino-4-oxopyrimidine (R05048, EC 3.5.4.16). Catalysed by GTP cyclohydrolase IA: folE.
(4) 2,5-Diamino-6-(5'-triphosphoryl-3',4'-trihydroxy-2'-oxopentyl)-amino-4-oxopyrimidine => 7,8-Dihydroneopterin 3'-triphosphate. 7,8-Dihydroneopterin 3'-triphosphate + H2O <=> 2,5-Diamino-6-(5'-triphosphoryl-3',4'-trihydroxy-2'-oxopentyl)-amino-4-oxopyrimidine (R04639, EC 3.5.4.16). Catalysed by GTP cyclohydrolase IA: folE.
(5) 7,8-Dihydroneopterin 3'-triphosphate => Dihydroneopterin phosphate. Reaction R04638. No gene is listed for this step.
(6) Dihydroneopterin phosphate => 7,8-Dihydroneopterin. Reaction R04621. No gene is listed for this step.
- Alternative to steps 5-6: 7,8-Dihydroneopterin 3'-triphosphate => 7,8-Dihydroneopterin. 7,8-Dihydroneopterin 3'-triphosphate + 3 H2O <=> 7,8-Dihydroneopterin + 3 Orthophosphate (R04620, EC 3.1.3.1). Catalysed by alkaline phosphatase: G7063_02825.
(7) 7,8-Dihydroneopterin => 6-(Hydroxymethyl)-7,8-dihydropterin. 7,8-Dihydroneopterin <=> Glycolaldehyde + 6-(Hydroxymethyl)-7,8-dihydropterin (R03504, EC 4.1.2.25). Catalysed by dihydroneopterin aldolase / 2-amino-4-hydroxy-6-hydroxymethyldihydropteridine diphosphokinase: folK (G7063_12795).
(8) 6-(Hydroxymethyl)-7,8-dihydropterin => 6-Hydroxymethyl-7,8-dihydropterin diphosphate. ATP + 6-(Hydroxymethyl)-7,8-dihydropterin <=> AMP + 6-Hydroxymethyl-7,8-dihydropterin diphosphate (R03503, EC 2.7.6.3). Catalysed by dihydroneopterin aldolase / 2-amino-4-hydroxy-6-hydroxymethyldihydropteridine diphosphokinase: folK.
(9) From the product of step 7: 6-(Hydroxymethyl)-7,8-dihydropterin => Dihydropteroate. 6-(Hydroxymethyl)-7,8-dihydropterin + 4-Aminobenzoate <=> Dihydropteroate + H2O (R03066, EC 2.5.1.15). Catalysed by dihydropteroate synthase: folP (G7063_12800).
(10) From the product of step 8: 6-Hydroxymethyl-7,8-dihydropterin diphosphate => Dihydropteroate. 6-Hydroxymethyl-7,8-dihydropterin diphosphate + 4-Aminobenzoate <=> Diphosphate + Dihydropteroate (R03067, EC 2.5.1.15). Catalysed by dihydropteroate synthase: folP.
(11) Dihydropteroate => Dihydrofolate. ATP + Dihydropteroate + L-Glutamate <=> ADP + Orthophosphate + Dihydrofolate (R02237, EC 6.3.2.12, 6.3.2.17). Catalysed by dihydrofolate synthase / folylpolyglutamate synthase: G7063_05880.
(12) Dihydrofolate <=> Tetrahydrofolate. Tetrahydrofolate + NAD+ <=> Dihydrofolate + NADH + H+ (R00936, EC 1.5.1.3). Catalysed by dihydrofolate reductase: G7063_06205. Alternatively: Tetrahydrofolate + NADP+ <=> Dihydrofolate + NADPH + H+ (R00939, EC 1.5.1.3). Catalysed by dihydrofolate reductase: G7063_06205.

[Molybdenum cofactor biosynthesis, GTP => molybdenum cofactor (module M00880, partly present)]
(1) GTP => (8S)-3',8-Cyclo-7,8-dihydroguanosine 5'-triphosphate. GTP + S-Adenosyl-L-methionine + Reduced acceptor <=> (8S)-3',8-Cyclo-7,8-dihydroguanosine 5'-triphosphate + 5'-Deoxyadenosine + L-Methionine + Acceptor (R09394, EC 4.1.99.22). Catalysed by GTP 3',8-cyclase: moaA (G7063_14600).
(2) (8S)-3',8-Cyclo-7,8-dihydroguanosine 5'-triphosphate => Precursor Z. (8S)-3',8-Cyclo-7,8-dihydroguanosine 5'-triphosphate + H2O <=> Precursor Z + Diphosphate (R11372, EC 4.6.1.17). Catalysed by cyclic pyranopterin monophosphate synthase: moaC (G7063_14610).
(3) Precursor Z => Molybdopterin. Precursor Z + 2 Thiocarboxy-[sulfur-carrier protein] <=> Molybdopterin + 2 Sulfur-carrier protein (R09395, EC 2.8.1.12). Catalysed by molybdopterin synthase catalytic subunit: G7063_14590.
(4) Molybdopterin => Adenylated molybdopterin. Reaction R09726. No gene is listed for this step.
(5) Adenylated molybdopterin => Molybdoenzyme molybdenum cofactor. Adenylated molybdopterin + Molybdate <=> Molybdoenzyme molybdenum cofactor + AMP + H2O (R09735, EC 2.10.1.1). Catalysed by molybdopterin molybdotransferase: G7063_11940, G7063_14605.

[Further reactions]
- GTP => 2,5-Diamino-6-(5-phospho-D-ribosylamino)pyrimidin-4(3H)-one. GTP + 4 H2O <=> Formate + 2,5-Diamino-6-(5-phospho-D-ribosylamino)pyrimidin-4(3H)-one + 2 Orthophosphate (R00425, EC 3.5.4.25). Catalysed by 3,4-dihydroxy 2-butanone 4-phosphate synthase / GTP cyclohydrolase II: ribA (G7063_07840).
- Dihydrofolate <=> Folate. Dihydrofolate + NAD+ <=> Folate + NADH + H+ (R02235, EC 1.5.1.3). Catalysed by dihydrofolate reductase: G7063_06205.
- Folate => Tetrahydrofolate. Tetrahydrofolate + 2 NAD+ <=> Folate + 2 NADH + 2 H+ (R00937, EC 1.5.1.3). Catalysed by dihydrofolate reductase: G7063_06205.
- Tetrahydrofolate <=> THF-L-glutamate. ATP + Tetrahydrofolate + L-Glutamate <=> ADP + Orthophosphate + THF-L-glutamate (R00942, EC 6.3.2.17). Catalysed by dihydrofolate synthase / folylpolyglutamate synthase: G7063_05880.
- Folate => Tetrahydrofolate. Tetrahydrofolate + 2 NADP+ <=> Folate + 2 NADPH + 2 H+ (R00940, EC 1.5.1.3). Catalysed by dihydrofolate reductase: G7063_06205.
- Dihydrofolate <=> Folate. Dihydrofolate + NADP+ <=> Folate + NADPH + H+ (R02236, EC 1.5.1.3). Catalysed by dihydrofolate reductase: G7063_06205.
- 4a-Hydroxytetrahydrobiopterin => Dihydrobiopterin. 4a-Hydroxytetrahydrobiopterin <=> Dihydrobiopterin + H2O (R04734, EC 4.2.1.96). Catalysed by 4a-hydroxytetrahydrobiopterin dehydratase: G7063_10195.
- 7,8-Dihydrobiopterin => Tetrahydrobiopterin. Tetrahydrobiopterin + NADP+ <=> 7,8-Dihydrobiopterin + NADPH + H+ (R11765, EC 1.5.1.3). Catalysed by dihydrofolate reductase: G7063_06205.
- Chorismate => 4-Amino-4-deoxychorismate. Chorismate + L-Glutamine <=> 4-Amino-4-deoxychorismate + L-Glutamate (R01716, EC 2.6.1.85). Catalysed by para-aminobenzoate synthetase component II: G7063_14975; para-aminobenzoate synthetase component I: G7063_08300.
- THF-polyglutamate <=> THF-polyglutamate. ATP + THF-polyglutamate(n) + L-Glutamate <=> ADP + Orthophosphate + THF-polyglutamate(n+1) (R04241, EC 6.3.2.17). Catalysed by dihydrofolate synthase / folylpolyglutamate synthase: G7063_05880.
